Organism: Anthoceros agrestis
Source: MapMan bin assignment (PLAZA 5.0)

Genes assigned to this bin (1):
- AagrBONN_evm.TU.Sc2ySwM_344.2172

MapMan bin: Photosynthesis > photophosphorylation > photosystem II > photosynthetic acclimation > regulatory phosphorylation > phosphatase (PPH1/TAP38)
Identifier: 1.1.1.5.1.3
Parent bin: Photosynthesis > photophosphorylation > photosystem II > photosynthetic acclimation > regulatory phosphorylation
